2528037.3 (emmamglass/ProbioticsAndWomensHealth): Fructose and mannose metabolism
Organism: Eikenella exigua
8 reactions and 9 genes.
The model file names no subsystems; reactions are grouped by the subsystem or pathway that their identifiers have in BiGG, VMH, KEGG or MetaCyc, so a group may be only a fragment of its pathway.
Gene identifiers with a prefix, such as nde:NIDE3388, appear to be sequence matches in KEGG and can belong to other species.

1. Mannose-1-Phosphate Guanylyltransferase (rxn33633_c), EC 2.7.7.13
   D-Mannose1-phosphate + GTP → PPi + GDP-mannose  (cytosol)
   Genes: nde:NIDE3388

2. Protein-N(pai)-phosphohistidine:sugar N(pai)-phosphotransferase (rxn06348_c), EC 2.7.1.69
   D-Fructose + Protein N-pros-phosphohistidine ⇌ Protein histidine + D-fructose-1-phosphate  (cytosol)
   Genes: cazo:G3A45_10200

3. D-Fructose 1-phosphate D-glyceraldehyde-3-phosphate-lyase (rxn38459_c), EC 4.1.2.13
   D-fructose-1-phosphate ⇌ D-Glyceraldehyde + Glycerone-phosphate  (cytosol)
   Genes: eex:EZJ17_07465 or eex:EZJ17_09655

4. Protein-N(pai)-phosphohistidine:sugar N(pai)-phosphotransferase (rxn15351_c), EC 2.7.1.69
   beta-D-Mannose + Protein N-pros-phosphohistidine ⇌ D-mannose-6-phosphate + Protein histidine  (cytosol)
   Genes: eex:EZJ17_06065

5. D-Mannose 6-phosphate 1,6-phosphomutase (rxn32754_c), EC 5.4.2.8
   D-Mannose1-phosphate ⇌ D-mannose-6-phosphate  (cytosol)
   Genes: eex:EZJ17_04435

6. Protein-N(pai)-phosphohistidine:sugar N(pai)-phosphotransferase (rxn06224_c), EC 2.7.1.69
   D-Mannitol + Protein N-pros-phosphohistidine ⇌ 1-O-phosphonato-D-mannitol + Protein histidine  (cytosol)
   Genes: dat:HRM2_08670

7. ATP:D-fructose 6-phosphotransferase (rxn32658_c), EC 2.7.1.1, 2.7.1.4
   ATP + D-Fructose ⇌ ADP + H+ + 6-O-phosphonato-beta-D-fructofuranose  (cytosol)
   Genes: eex:EZJ17_04320

8. D-Allose-6-Phosphate Aldose-Ketose-Isomerase (rxn08113_c), EC 5.3.1.-
   D-Allose 6-phosphate ⇌ Allulose 6-phosphate  (cytosol)
   Genes: pcay:FRD00_24375